malate-oxaloacetate shuttle II

Organism: Zea mays Il14H
Source: MaizeGDB_E2P2_Il14H E2P2 pathway table (computationally predicted pathway/genome database)

Identifier: PWY-7048
Synonyms: malate valve
Pathway class: Malate-oxaloacetate Shuttle
Evidence in the reference record: experimental
References: PMID 9774405, 8476924

Summary (from the reference record of this pathway):
So far malate-oxaloacetate (MAL-OAA) shuttle has been reported to operate between mitochondria and cytosol (See pathway malate-oxaloacetate shuttle I), as well as between plastid and cytosol (this pathway). This plastidic MAL-OAA shuttle transfers and balances reducing equivalents in the form of malate, between the chloroplast and the cytosol. It removes excess reducing power NADPH from the chloroplast, i.e. NADPH generated by the photosynthetic electron transfer. In this way the electron acceptor NADP+ is regenerated, so that electron transfer and its coupled ATP synthesis can continue. The plastidic MAL-OAA shuttle not only operates in the light, it also operates in the dark, i.e. in chromoplasts and dark-grown chloroplasts. The difference from the light pathway is that in the dark, NADH (as well as ATP) is generated by the glycolic route (glycolysis I), and as such a NADH-MDH is involved in removing NADH (instead of NADPH) from the chloroplast [PMID 15032873]. In the MAL-OAA shuttle, malate can be regarded as an indirect hydrogen carrier.

Reactions in order:
1. oxaloacetate [in] => oxaloacetate [out] (TRANS-RXN-226)
   no enzyme is linked to this step in the database
   follows step 4
2. H+ + NADPH + oxaloacetate <=> (S)-malate + NADP+ (EC 1.1.1.82; MALATE-DEHYDROGENASE-NADP+-RXN)
   enzyme: malate dehydrogenase (NADP(+)), encoded by Zm00028ab039630
3. (S)-malate [in] => (S)-malate [out] (TRANS-RXN-225; location: cytosol to chloroplast stroma)
   no enzyme is linked to this step in the database
   follows step 4
4. (S)-malate + NAD+ <=> oxaloacetate + NADH + H+ (EC 1.1.1.37; MALATE-DEH-RXN)
   enzyme: (S)-malate dehydrogenase (NAD(+), oxaloacetate-forming), encoded by Zm00028ab042040, Zm00028ab046800, Zm00028ab059790, Zm00028ab075540, Zm00028ab137380, Zm00028ab162900, Zm00028ab184810, Zm00028ab228000, Zm00028ab304320, Zm00028ab336950, Zm00028ab353240
   follows step 1

Genes (12): Zm00028ab039630, Zm00028ab042040, Zm00028ab046800, Zm00028ab059790, Zm00028ab075540, Zm00028ab137380, Zm00028ab162900, Zm00028ab184810, Zm00028ab228000, Zm00028ab304320, Zm00028ab336950, Zm00028ab353240
